Lipopolysaccharide biosynthesis in Azohydromonas caseinilytica

Class: Bacterial outer membrane biogenesis. Proteins placed by automatic annotation (unreviewed entries).

Member: 3-deoxy-8-phosphooctulonate synthase (EC 2.5.1.55). Genes: kdsA (HHL10_06710, A0A848F3L2)
  D-arabinose 5-phosphate + phosphoenolpyruvate + H2O = 3-deoxy-alpha-D-manno-2-octulosonate-8-phosphate + phosphate [RHEA:14053]
